Vibrio cholerae infection - Shewanella mangrovisoli
KEGG pathway smay05110
Organism: Shewanella mangrovisoli (Prokaryotes > Bacteria > other Gammaproteobacteria > Shewanella)
Projected from a reference pathway through KEGG orthologs, so not all of it need apply to this organism.
Class: Human Diseases > Infectious disease: bacterial

Genes:
  K0H60_13535: M4 family metallopeptidase [K08604; EC 3.4.24.25]
  gbpA (K0H60_04825): N-acetylglucosamine-binding protein A [K21712]
